L-homocysteine biosynthesis in Spirodela intermedia

Class: Amino-acid biosynthesis. Proteins placed by automatic annotation (unreviewed entries).

Sub-pathway: L-homocysteine from S-adenosyl-L-homocysteine
Step 1 of 1: adenosylhomocysteinase (EC 3.13.2.1). Genes: SI8410_08011299 (A0A7I8KSK8), SI8410_11015422 (A0A7I8L691)
  S-adenosyl-L-homocysteine + H2O = L-homocysteine + adenosine [RHEA:21708]
